Pathway: Folate biosynthesis - Bifidobacterium pseudolongum
KEGG pathway bpsp00790
Organism: Bifidobacterium pseudolongum (Prokaryotes > Bacteria > Actinomycetota > Bifidobacterium)
The steps and any description are KEGG's general ones. This genome's genes are matched to them by orthology.
Class: Metabolism > Metabolism of cofactors and vitamins

[Reactions]
- 7,8-Dihydroneopterin => 6-(Hydroxymethyl)-7,8-dihydropterin. 7,8-Dihydroneopterin <=> Glycolaldehyde + 6-(Hydroxymethyl)-7,8-dihydropterin (R03504, EC 4.1.2.25). Catalysed by dihydroneopterin aldolase / 2-amino-4-hydroxy-6-hydroxymethyldihydropteridine diphosphokinase: AH67_02775.
- 6-(Hydroxymethyl)-7,8-dihydropterin => 6-Hydroxymethyl-7,8-dihydropterin diphosphate. ATP + 6-(Hydroxymethyl)-7,8-dihydropterin <=> AMP + 6-Hydroxymethyl-7,8-dihydropterin diphosphate (R03503, EC 2.7.6.3). Catalysed by dihydroneopterin aldolase / 2-amino-4-hydroxy-6-hydroxymethyldihydropteridine diphosphokinase: AH67_02775.
- Dihydropteroate => Dihydrofolate. ATP + Dihydropteroate + L-Glutamate <=> ADP + Orthophosphate + Dihydrofolate (R02237, EC 6.3.2.12, 6.3.2.17). Catalysed by dihydrofolate synthase / folylpolyglutamate synthase: AH67_06395.
- Dihydrofolate <=> Tetrahydrofolate. Tetrahydrofolate + NAD+ <=> Dihydrofolate + NADH + H+ (R00936, EC 1.5.1.3). Catalysed by dihydrofolate reductase: AH67_02530.
- Dihydrofolate <=> Tetrahydrofolate. Tetrahydrofolate + NADP+ <=> Dihydrofolate + NADPH + H+ (R00939, EC 1.5.1.3). Catalysed by dihydrofolate reductase: AH67_02530.
- Dihydrofolate <=> Folate. Dihydrofolate + NAD+ <=> Folate + NADH + H+ (R02235, EC 1.5.1.3). Catalysed by dihydrofolate reductase: AH67_02530.
- Folate => Tetrahydrofolate. Tetrahydrofolate + 2 NAD+ <=> Folate + 2 NADH + 2 H+ (R00937, EC 1.5.1.3). Catalysed by dihydrofolate reductase: AH67_02530.
- Tetrahydrofolate <=> THF-L-glutamate. ATP + Tetrahydrofolate + L-Glutamate <=> ADP + Orthophosphate + THF-L-glutamate (R00942, EC 6.3.2.17). Catalysed by dihydrofolate synthase / folylpolyglutamate synthase: AH67_06395.
- Folate => Tetrahydrofolate. Tetrahydrofolate + 2 NADP+ <=> Folate + 2 NADPH + 2 H+ (R00940, EC 1.5.1.3). Catalysed by dihydrofolate reductase: AH67_02530.
- Dihydrofolate <=> Folate. Dihydrofolate + NADP+ <=> Folate + NADPH + H+ (R02236, EC 1.5.1.3). Catalysed by dihydrofolate reductase: AH67_02530.
- 7,8-Dihydrobiopterin => Tetrahydrobiopterin. Tetrahydrobiopterin + NADP+ <=> 7,8-Dihydrobiopterin + NADPH + H+ (R11765, EC 1.5.1.3). Catalysed by dihydrofolate reductase: AH67_02530.
- Chorismate => 4-Amino-4-deoxychorismate. Chorismate + L-Glutamine <=> 4-Amino-4-deoxychorismate + L-Glutamate (R01716, EC 2.6.1.85). Catalysed by para-aminobenzoate synthetase component II: AH67_00410.
- THF-polyglutamate <=> THF-polyglutamate. ATP + THF-polyglutamate(n) + L-Glutamate <=> ADP + Orthophosphate + THF-polyglutamate(n+1) (R04241, EC 6.3.2.17). Catalysed by dihydrofolate synthase / folylpolyglutamate synthase: AH67_06395.

[Compounds on the reference map, across all species]
GTP; Tetrahydrofolate; 5-Phospho-alpha-D-ribose 1-diphosphate; 4-Hydroxybenzoate; Chorismate; Glycolaldehyde; Dihydrobiopterin; Tetrahydrobiopterin; Dihydrofolate; Folate; 4-Aminobenzoate; Sepiapterin; Dihydropteroate; 5,6,7,8-Tetrahydromethanopterin; 6-(Hydroxymethyl)-7,8-dihydropterin; 2,5-Diamino-6-(5-phospho-D-ribosylamino)pyrimidin-4(3H)-one; Pyrimidodiazepine; 7,8-Dihydrobiopterin; THF-polyglutamate; 6-Pyruvoyltetrahydropterin; 6-Lactoyl-5,6,7,8-tetrahydropterin; 6-Hydroxymethyl-7,8-dihydropterin diphosphate; 7,8-Dihydroneopterin; 7,8-Dihydroneopterin 3'-triphosphate; Formamidopyrimidine nucleoside triphosphate; 2,5-Diaminopyrimidine nucleoside triphosphate; Molybdopterin; Dihydroneopterin phosphate; Neopterin; 7,8-Dihydromethanopterin; 2,5-Diamino-6-(5'-triphosphoryl-3',4'-trihydroxy-2'-oxopentyl)-amino-4-oxopyrimidine; Biopterin; THF-L-glutamate; 4-Amino-4-deoxychorismate; 4a-Hydroxytetrahydrobiopterin; 7-Cyano-7-carbaguanine; 7-Aminomethyl-7-carbaguanine; Molybdoenzyme molybdenum cofactor; Precursor Z; Tetrahydrosarcinapterin; Adenylated molybdopterin; Guanylyl molybdenum cofactor; 6-Carboxy-5,6,7,8-tetrahydropterin; 7-Carboxy-7-carbaguanine; L-threo-Tetrahydrobiopterin; 4-(beta-D-Ribofuranosyl)aniline 5'-phosphate; N-[(7,8-Dihydropterin-6-yl)methyl]-4-(beta-D-ribofuranosyl)aniline 5'-phosphate; 7,8-Dihydroneopterin 2'-phosphate; 7,8-Dihydroneopterin 2',3'-cyclic phosphate; 5,6,7,8-Tetrahydromonapterin; 7,8-Dihydromonapterin; 7,8-Dihydroxanthopterin; 7,8-Dihydromonapterin 3'-triphosphate; 4-(beta-D-Ribofuranosyl)phenol 5'-phosphate; (8S)-3',8-Cyclo-7,8-dihydroguanosine 5'-triphosphate; Cytidylyl molybdenum cofactor; Thio-molybdenum cofactor; 6-(1'-Hydroxy-2'-oxopropyl)-tetrahydropterin

[Related pathways]
- Purine metabolism; Phenylalanine, tyrosine and tryptophan biosynthesis; One carbon pool by folate; Methane metabolism
